Organism: Lentilactobacillus buchneri ATCC 4005, genome GCF_018314255.1 (Bacilli); 5 of 12 orthologous groups of one pathway present.

- MenH, 2-succinyl-6-hydroxy-2,4-cyclohexadiene-1-carboxylate synthase (COG0596; EC 4.2.99.20): KE627_RS03395 (WP_013728627.1, 303 aa), KE627_RS07755 (WP_013727210.1, 292 aa)
- MenE/FadK, O-succinylbenzoic acid-CoA ligase (COG0318; EC 6.2.1.26): KE627_RS07425 (WP_013727149.1, 474 aa)
- MenB, 1,4-dihydroxy-2-naphthoyl-CoA synthase (COG0447; EC 4.1.3.36): KE627_RS07420 (WP_013727148.1, 273 aa)
- MenA, 1,4-dihydroxy-2-naphthoate polyprenyltransferase (COG1575; EC 2.5.1.74): KE627_RS04675 (WP_056939175.1, 304 aa)
- MtnN, Futalosine hydrolase (COG0775; EC 3.2.2.26): KE627_RS09505 (WP_013727525.1, 229 aa)
Not found in this genome: MenF (COG1169), MenD (COG1165), MenC (COG1441), FadM (COG0824), MqnA (COG1427), Add (COG1816), MqnD (COG2107)

Pathway or system: Menaquinone biosynthesis.
